Organism: Imshaugia aleurites. Proteins placed by automatic annotation (unreviewed entries).

Member: nitrite reductase [NAD(P)H] (EC 1.7.1.4); nitrite reductase (NADH) (EC 1.7.1.15). Genes: IMSHALPRED_010609 (A0A8H3EUH6)
  NH4(+) + 3 NAD(+) + 2 H2O = nitrite + 3 NADH + 5 H(+) [RHEA:24628]
  NH4(+) + 3 NADP(+) + 2 H2O = nitrite + 3 NADPH + 5 H(+) [RHEA:24632]

Pathway: nitrate reduction (assimilation) (nitrogen metabolism) in Imshaugia aleurites.
